Porphyrin metabolism - Desulfurispirillum indicum
KEGG pathway din00860
Organism: Desulfurispirillum indicum (Prokaryotes > Bacteria > Chrysiogenota > Desulfurispirillum)
Genes are placed on KEGG's reference pathway by orthology. The organism may not use every step.
Only part of this genome's gene assignments is listed here.
Class: Metabolism > Metabolism of cofactors and vitamins

Reactions:
  Cobalt-sirohydrochlorin => Cobalt-factor III. Cobalt-sirohydrochlorin + S-Adenosyl-L-methionine <=> Cobalt-factor III + S-Adenosyl-L-homocysteine (R05808, EC 2.1.1.151). Catalysed by precorrin-2/cobalt-factor-2 C20-methyltransferase: Selin_1686.
  Cobyrinate => Cob(II)yrinate a,c diamide. Cobyrinate + 2 L-Glutamine + 2 ATP + 2 H2O <=> Cob(II)yrinate a,c diamide + 2 L-Glutamate + 2 ADP + 2 Orthophosphate (R05815, EC 6.3.5.11). Catalysed by cobyrinic acid a,c-diamide synthase: Selin_1689.
  Precorrin 2 => Precorrin 3A. S-Adenosyl-L-methionine + Precorrin 2 <=> S-Adenosyl-L-homocysteine + Precorrin 3A + H+ (R03948, EC 2.1.1.130). Catalysed by precorrin-2/cobalt-factor-2 C20-methyltransferase: Selin_1686.
  Hydrogenobyrinate => Hydrogenobyrinate a,c diamide. Hydrogenobyrinate + 2 L-Glutamine + 2 ATP + 2 H2O <=> Hydrogenobyrinate a,c diamide + 2 Orthophosphate + 2 L-Glutamate + 2 ADP (R05224, EC 6.3.5.9). Catalysed by cobyrinic acid a,c-diamide synthase: Selin_1689.
  (S)-4-Amino-5-oxopentanoate => 5-Aminolevulinate. 5-Aminolevulinate <=> (S)-4-Amino-5-oxopentanoate (R02272, EC 5.4.3.8). Catalysed by glutamate-1-semialdehyde 2,1-aminomutase: Selin_0498, Selin_0871.
  Adenosyl cobyrinate a,c diamide => Adenosyl cobyrinate hexaamide. Adenosyl cobyrinate a,c diamide + 4 L-Glutamine + 4 ATP + 4 H2O <=> Adenosyl cobyrinate hexaamide + 4 L-Glutamate + 4 Orthophosphate + 4 ADP (R05225, EC 6.3.5.10). Catalysed by adenosylcobyric acid synthase: Selin_1687.
  Adenosyl cobinamide => Adenosyl cobinamide phosphate. Adenosyl cobinamide + ATP <=> Adenosyl cobinamide phosphate + ADP (R05221, EC 2.7.1.156). Catalysed by adenosylcobinamide kinase / adenosylcobinamide-phosphate guanylyltransferase: Selin_2102.
  Adenosyl cobinamide => Adenosyl cobinamide phosphate. Adenosyl cobinamide + GTP <=> Adenosyl cobinamide phosphate + GDP (R06558, EC 2.7.1.156). Catalysed by adenosylcobinamide kinase / adenosylcobinamide-phosphate guanylyltransferase: Selin_2102.
  Adenosyl cobinamide phosphate => Adenosine-GDP-cobinamide. Adenosyl cobinamide phosphate + GTP <=> Adenosine-GDP-cobinamide + Diphosphate (R05222, EC 2.7.7.62). Catalysed by adenosylcobinamide kinase / adenosylcobinamide-phosphate guanylyltransferase: Selin_2102.
  Fe2+ => Fe3+. Oxygen + 4 Fe2+ + 4 H+ <=> 4 Fe3+ + 2 H2O (R00078, EC 1.16.3.1). Catalysed by bacterioferritin: Selin_2294.
  Cobamide coenzyme => Adenosyl cobinamide phosphate. Cobamide coenzyme + H2O <=> Adenosyl cobinamide phosphate + alpha-Ribazole (R12857). Catalysed by adenosylcobalamin phosphodiesterase: Selin_2103.
  L-Threonine O-3-phosphate => D-1-Aminopropan-2-ol O-phosphate. L-Threonine O-3-phosphate <=> D-1-Aminopropan-2-ol O-phosphate + CO2 (R06530, EC 4.1.1.81). Catalysed by threonine-phosphate decarboxylase: Selin_1683.
